Pathway: Cysteine and methionine metabolism - Dehalogenimonas formicexedens
KEGG pathway dfo00270
Organism: Dehalogenimonas formicexedens (Prokaryotes > Bacteria > Chloroflexota > Dehalogenimonas)
Derived from the reference map by orthology, which does not show that the pathway is active here.
Class: Metabolism > Amino acid metabolism

Cysteine and methionine are sulfur-containing amino acids. Cysteine is synthesized from serine through different pathways in different organism groups. In bacteria and plants, cysteine is converted from serine (via acetylserine) by transfer of hydrogen sulfide. In animals, methionine-derived homocysteine is used as sulfur source and its condensation product with serine (cystathionine) is converted to cysteine. Cysteine is metabolized to pyruvate in multiple routes. Methionine is an essential amino acid, which animals cannot synthesize. In bacteria and plants, methionine is synthesized from aspartate. S-Adenosylmethionine (SAM), synthesized from methionine and ATP, is a methyl group donor in many important transfer reactions including DNA methylation for regulation of gene expression. SAM may also be used to regenerate methionine in the methionine salvage pathway.

## Cysteine biosynthesis, serine => cysteine (module M00021, complete in this genome)
1. L-Serine <=> O-Acetyl-L-serine. L-Serine + Acetyl-CoA <=> O-Acetyl-L-serine + CoA (R00586, EC 2.3.1.30). Catalysed by serine O-acetyltransferase: cysE (Dform_01439).
2. O-Acetyl-L-serine + Hydrogen sulfide => L-Cysteine. O-Acetyl-L-serine + Hydrogen sulfide <=> L-Cysteine + Acetate (R00897, EC 2.5.1.47). Catalysed by cysteine synthase: cysK (Dform_00097).

## Methionine biosynthesis, aspartate => homoserine => methionine (module M00017, partly present)
1. L-Aspartate => 4-Phospho-L-aspartate. ATP + L-Aspartate <=> ADP + 4-Phospho-L-aspartate (R00480, EC 2.7.2.4). Catalysed by aspartate kinase: lysC (Dform_00035).
2. 4-Phospho-L-aspartate => L-Aspartate 4-semialdehyde. L-Aspartate 4-semialdehyde + Orthophosphate + NADP+ <=> 4-Phospho-L-aspartate + NADPH + H+ (R02291, EC 1.2.1.11). Catalysed by aspartate-semialdehyde dehydrogenase: asd (Dform_01187).
3. L-Aspartate 4-semialdehyde <=> L-Homoserine. L-Homoserine + NAD+ <=> L-Aspartate 4-semialdehyde + NADH + H+ (R01773, EC 1.1.1.3). Catalysed by homoserine dehydrogenase: Dform_01079. Alternatively: L-Homoserine + NADP+ <=> L-Aspartate 4-semialdehyde + NADPH + H+ (R01775, EC 1.1.1.3). Catalysed by homoserine dehydrogenase: Dform_01079.
4. L-Homoserine <=> O-Succinyl-L-homoserine. Succinyl-CoA + L-Homoserine <=> CoA + O-Succinyl-L-homoserine (R01777, EC 2.3.1.46). Catalysed by homoserine O-acetyltransferase/O-succinyltransferase: metX (Dform_00477).
5. O-Succinyl-L-homoserine => L-Cystathionine. Reaction R03260. No gene is listed for this step.
6. From the product of step 3: L-Homoserine => O-Phospho-L-homoserine. Reaction R01771. No gene is listed for this step.
7. O-Phospho-L-homoserine => L-Cystathionine. Reaction R13363. No gene is listed for this step.
8. L-Cystathionine => L-Homocysteine. L-Cystathionine + H2O <=> L-Homocysteine + Ammonia + Pyruvate (R01286, EC 4.4.1.13). Catalysed by cysteine-S-conjugate beta-lyase: patB|malY (Dform_01518).
9. L-Homocysteine => L-Methionine. Reaction R00946 or R04405. No gene is listed for this step.

## Methionine degradation (module M00035, partly present)
1. L-Methionine => S-Adenosyl-L-methionine. Orthophosphate + Diphosphate + S-Adenosyl-L-methionine <=> ATP + L-Methionine + H2O (R00177, EC 2.5.1.6). Catalysed by S-adenosylmethionine synthetase: metK (Dform_00229).
2. S-Adenosyl-L-methionine => S-Adenosyl-L-homocysteine. Reaction R04858. No gene is listed for this step.
3. S-Adenosyl-L-homocysteine => L-Homocysteine. S-Adenosyl-L-homocysteine + H2O <=> Adenosine + L-Homocysteine (R00192, EC 3.13.2.1). Catalysed by adenosylhomocysteinase: ahcY (Dform_00230).
4. L-Serine + L-Homocysteine => L-Cystathionine. Reaction R01290. No gene is listed for this step.

## Further reactions
- 5'-Methylthioadenosine => S-Methyl-5-thio-D-ribose 1-phosphate. 5'-Methylthioadenosine + Orthophosphate <=> Adenine + S-Methyl-5-thio-D-ribose 1-phosphate (R01402, EC 2.4.2.28). Catalysed by 5'-methylthioadenosine phosphorylase: mtaP (Dform_00234).
- S-Methyl-5-thio-D-ribose 1-phosphate <=> S-Methyl-5-thio-D-ribulose 1-phosphate (R04420, EC 5.3.1.23). Catalysed by methylthioribose-1-phosphate isomerase: mtnA (Dform_00235).
- Methanethiol => L-Methionine. O-Acetyl-L-homoserine + Methanethiol <=> L-Methionine + Acetate (R00651, EC 2.5.1.49). Catalysed by O-acetylhomoserine (thiol)-lyase: metY (Dform_00478).
- L-Aspartate 4-semialdehyde => L-Homocysteine. Hydrogen sulfide + L-Aspartate 4-semialdehyde + 2 Reduced ferredoxin + 2 H+ <=> L-Homocysteine + H2O + 2 Oxidized ferredoxin (R12505, EC 2.8.1.16). Catalysed by L-aspartate semialdehyde sulfurtransferase: Dform_00758; L-aspartate semialdehyde sulfurtransferase ferredoxin: Dform_00757.
- L-Homoserine => O-Acetyl-L-homoserine. Acetyl-CoA + L-Homoserine <=> CoA + O-Acetyl-L-homoserine (R01776, EC 2.3.1.31). Catalysed by homoserine O-acetyltransferase/O-succinyltransferase: metX.
- O-Acetyl-L-homoserine => L-Homocysteine. O-Acetyl-L-homoserine + Hydrogen sulfide <=> L-Homocysteine + Acetate (R01287, EC 2.5.1.49). Catalysed by O-acetylhomoserine (thiol)-lyase: metY.
- O-Acetyl-L-homoserine => L-Homocysteine. O-Acetyl-L-homoserine + Thiosulfate + Thioredoxin + H+ <=> L-Homocysteine + Sulfite + Thioredoxin disulfide + Acetate (R02026). Catalysed by O-acetylhomoserine (thiol)-lyase: metY.
- 2-Oxobutanoate <=> (S)-2-Aminobutanoate. (S)-2-Aminobutanoate + 2-Oxoglutarate <=> 2-Oxobutanoate + L-Glutamate (R10991, EC 2.6.1.42). Catalysed by branched-chain amino acid aminotransferase: ilvE (Dform_00023).
- L-Cysteine <=> Pyruvate. L-Cysteine + H2O <=> Hydrogen sulfide + Pyruvate + Ammonia (R00782, EC 4.4.1.13). Catalysed by cysteine-S-conjugate beta-lyase: patB|malY.
- L-Cysteine <=> D-Cysteine (R00903, EC 5.1.1.10). Catalysed by amino-acid racemase: Dform_01595.
- L-Cystine => Thiocysteine. L-Cystine + H2O <=> Pyruvate + Ammonia + Thiocysteine (R02408, EC 4.4.1.13). Catalysed by cysteine-S-conjugate beta-lyase: patB|malY.
- 3-Phosphonooxypyruvate <=> 3-Phospho-D-glycerate. 3-Phospho-D-glycerate + NAD+ <=> 3-Phosphonooxypyruvate + NADH + H+ (R01513, EC 1.1.1.95). Catalysed by D-3-phosphoglycerate dehydrogenase / 2-oxoglutarate reductase: serA (Dform_00958).
- O-Phospho-L-serine => L-Cysteine. O-Phospho-L-serine + Hydrogen sulfide <=> L-Cysteine + Orthophosphate (R07274, EC 2.5.1.47). Catalysed by cysteine synthase: cysK.
- (2R)-3-Sulfolactate <=> 3-Sulfopyruvate. (2R)-3-Sulfolactate + NAD+ <=> 3-Sulfopyruvate + NADH + H+ (R07136, EC 1.1.1.37). Catalysed by malate dehydrogenase: mdh (Dform_01254).

## Modules complete in this genome
- Cysteine biosynthesis, serine => cysteine (M00021)
